Organism: Tarenaya hassleriana
Source: MapMan bin assignment (PLAZA 5.0)

Genes assigned to this bin (1):
- THA.LOC104799049

MapMan bin: RNA processing > organelle machinery > pre-mRNA splicing > mitochondrial RNA splicing > group-II intron splicing > splicing factor (mPTH)
Identifier: 16.11.4.2.1.9
Parent bin: RNA processing > organelle machinery > pre-mRNA splicing > mitochondrial RNA splicing > group-II intron splicing
